Folate Metabolism in Thermosipho atlanticus DSM 15807
Subsystem of EMBL GEMs Thermosipho atlanticus DSM 15807, a genome-scale metabolic model of Thermosipho atlanticus DSM 15807. It holds 9 reactions and 7 genes.
The model file names no subsystems; reactions are grouped by the subsystem or pathway that their identifiers have in BiGG, VMH, KEGG or MetaCyc, so a group may be only a fragment of its pathway.

reaction | equation | compartment | EC | gene rule | PMID
Alkaline phosphatase  Dihydroneopterin | 2-Amino-4-hydroxy-6-(erythro-1,2,3-trihydroxypropyl)dihydropteridine triphosphate + 3 H2O → Dihydroneopterin + 2 H+ + 3 Phosphate | cytosol | 3.1.3.1 | WP_073073927.1 | -
Formimidoyltransferase cyclodeaminase reversible | 2 H+ + 5forthf c → 5,10-Methenyltetrahydrofolate + Ammonium | cytosol | 4.3.1.4 | WP_073071291.1 | -
Methenyltetrahydrofolate cyclohydrolase | H2O + 5,10-Methenyltetrahydrofolate ⇌ 10-Formyltetrahydrofolate + H+ | cytosol | 3.5.4.9 | WP_073072627.1 | -
Methylenetetrahydrofolate dehydrogenase (NADP) | 5,10-Methylenetetrahydrofolate + Nicotinamide adenine dinucleotide phosphate ⇌ 5,10-Methenyltetrahydrofolate + Nicotinamide adenine dinucleotide phosphate - reduced | cytosol | 1.5.1.5 | WP_073072627.1 | -
Glycolaldehyde dehydrogenase | Glycolaldehyde + H2O + Nicotinamide adenine dinucleotide → Glycolate + 2 H+ + Nicotinamide adenine dinucleotide - reduced | cytosol | 1.2.1.21 | - | -
Formimidoyltransferase cyclodeaminase | L-Glutamate + 5forthf c ⇌ H+ + 5,6,7,8-Tetrahydrofolate + N-Formimidoyl-L-glutamate | cytosol | 4.3.1.4 | WP_073071010.1 | -
Formate-tetrahydrofolate ligase | ATP + Formate + 5,6,7,8-Tetrahydrofolate → 10-Formyltetrahydrofolate + ADP + Phosphate | cytosol | 6.3.4.3 | WP_073072002.1 | -
2-amino-4-hydroxy-6-hydroxymethyldihydropteridine diphosphokinase | ATP + 2 Amino 4 hydroxy 6 hydroxymethyl 7 8 dihydropteridine → AMP + H+ + 2 Amino 4 hydroxy 6 hydroxymethyl 7 8 dihydropteridine diphosphate | cytosol | - | WP_073072771.1 | -
Dihydropteroate synthase | 4-Aminobenzoate + 2 Amino 4 hydroxy 6 hydroxymethyl 7 8 dihydropteridine diphosphate → Dihydropteroate + Diphosphate | cytosol | 2.5.1.15 | WP_073073473.1 | -

Genes: WP_073073927.1, WP_073073473.1, WP_073071291.1, WP_073072002.1, WP_073071010.1, WP_073072771.1, WP_073072627.1